Pathway: Teichoic acid biosynthesis - Aeromonas salmonicida subsp. salmonicida A449
KEGG pathway asa00552
Organism: Aeromonas salmonicida subsp. salmonicida A449 (Prokaryotes > Bacteria > other Gammaproteobacteria > Aeromonas)
Projected from a reference pathway through KEGG orthologs, so not all of it need apply to this organism.
Class: Metabolism > Glycan biosynthesis and metabolism

Reactions
* di-trans,poly-cis-Undecaprenyl diphosphate => di-trans,poly-cis-Undecaprenyl phosphate. di-trans,poly-cis-Undecaprenyl diphosphate + H2O <=> di-trans,poly-cis-Undecaprenyl phosphate + Orthophosphate (R05627, EC 3.6.1.27). Catalysed by undecaprenyl-diphosphatase: bacA (ASA_0206); undecaprenyl-diphosphatase: ASA_3407.
* UDP-N-acetyl-alpha-D-glucosamine => UDP-2-acetamido-4-dehydro-2,6-dideoxyglucose. UDP-N-acetyl-alpha-D-glucosamine <=> UDP-2-acetamido-4-dehydro-2,6-dideoxyglucose + H2O (R10266, EC 4.2.1.135). Catalysed by UDP-N-acetylglucosamine 4,6-dehydratase: wbgZ (ASA_1450).
